MapMan bin: RNA processing > organelle machinery > RNA modification > C-to-U RNA editing > PPR-type RNA editing factor activities > RNA editing factor (CRR28)
Species: Glycine max
Database: MapMan bin assignment (PLAZA 5.0)
Identifier: 16.11.3.3.4.46
Parent bin: RNA processing > organelle machinery > RNA modification > C-to-U RNA editing > PPR-type RNA editing factor activities

Genes assigned to this bin (1):
- LOC100791183 (pentatricopeptide repeat-containing protein At1g59720, chloroplastic/mitochondrial)
